Pathway: Carbon fixation pathways in prokaryotes - Gluconobacter sphaericus
KEGG pathway gsp00720
Organism: Gluconobacter sphaericus (Prokaryotes > Bacteria > Alphaproteobacteria > Gluconobacter)
Projected from a reference pathway through KEGG orthologs, so not all of it need apply to this organism.
Class: Metabolism > Energy metabolism

## Reactions
  Acetyl-CoA => Malonyl-CoA. ATP + Acetyl-CoA + HCO3- <=> ADP + Orthophosphate + Malonyl-CoA (R00742, EC 6.4.1.2). Catalysed by acetyl-CoA carboxylase, biotin carboxylase subunit: accC (IGS75_02660), accC (IGS75_07620); acetyl-CoA carboxylase carboxyl transferase subunit alpha: IGS75_10345; acetyl-CoA carboxylase carboxyl transferase subunit beta: IGS75_06630; acetyl-CoA carboxylase biotin carboxyl carrier protein: IGS75_02665, IGS75_07615.
  Fumarate <=> (S)-Malate. (S)-Malate <=> Fumarate + H2O (R01082, EC 4.2.1.2). Catalysed by fumarate hydratase, class II: IGS75_09615, fumC (IGS75_13780).
  Phosphoenolpyruvate => Oxaloacetate. Orthophosphate + Oxaloacetate <=> H2O + Phosphoenolpyruvate + CO2 (R00345, EC 4.1.1.31). Catalysed by phosphoenolpyruvate carboxylase: IGS75_00530.
  Isocitrate => cis-Aconitate. Isocitrate <=> cis-Aconitate + H2O (R01900, EC 4.2.1.3). Catalysed by aconitate hydratase: acnA (IGS75_07700).
  cis-Aconitate => Citrate. Citrate <=> cis-Aconitate + H2O (R01325, EC 4.2.1.3). Catalysed by aconitate hydratase: acnA.
  10-Formyltetrahydrofolate => 5,10-Methenyltetrahydrofolate. 5,10-Methenyltetrahydrofolate + H2O <=> 10-Formyltetrahydrofolate + H+ (R01655, EC 3.5.4.9). Catalysed by methylenetetrahydrofolate dehydrogenase (NADP+) / methenyltetrahydrofolate cyclohydrolase: folD (IGS75_04570).
  5,10-Methenyltetrahydrofolate => 5,10-Methylenetetrahydrofolate. 5,10-Methylenetetrahydrofolate + NADP+ <=> 5,10-Methenyltetrahydrofolate + NADPH (R01220, EC 1.5.1.5). Catalysed by methylenetetrahydrofolate dehydrogenase (NADP+) / methenyltetrahydrofolate cyclohydrolase: folD.
  5,10-Methylenetetrahydrofolate => 5-Methyltetrahydrofolate. 5-Methyltetrahydrofolate + NAD+ <=> 5,10-Methylenetetrahydrofolate + NADH + H+ (R07168, EC 1.5.1.54). Catalysed by methylenetetrahydrofolate reductase (NADH): metF (IGS75_12560).
  Acetate => Acetyl-CoA. ATP + Acetate + CoA <=> AMP + Diphosphate + Acetyl-CoA (R00235, EC 6.2.1.1). Catalysed by acetyl-CoA synthetase: acs (IGS75_02555).
